Pyridoxine 5'-phosphate biosynthesis in Tritonibacter multivorans

Class: Cofactor biosynthesis. Proteins placed by automatic annotation (unreviewed entries).

Sub-pathway: pyridoxine 5'-phosphate from D-erythrose 4-phosphate
Step 4 of 5: 4-hydroxythreonine-4-phosphate dehydrogenase (EC 1.1.1.262). Genes: pdxA (TRM7557_03143, A0A0P1GH05)
  4-(phosphooxy)-L-threonine + NAD(+) = 3-amino-2-oxopropyl phosphate + CO2 + NADH [RHEA:32275]
Step 5 of 5: pyridoxine 5'-phosphate synthase (EC 2.6.99.2). Genes: pdxJ (TRM7557_02149, A0A0P1GTP0)
  3-amino-2-oxopropyl phosphate + 1-deoxy-D-xylulose 5-phosphate = pyridoxine 5'-phosphate + phosphate + 2 H2O + H(+) [RHEA:15265]
